EMBL GEMs Sporomusa ovata DSM 2662: Reactions with no subsystem
Organism: Sporomusa ovata DSM 2662
18 reactions and 17 genes.

reaction | equation | compartment | EC | gene rule | PMID
ALCD3: Alcohol dehydrogenase (propanol) | NAD+ + 1-Propanol ⇌ H+ + NADH + Propanal | cytosol | 1.1.1.202 | WP_021166680.1 | -
ASR2: Arsenate reductase (thioredoxin) | Arsenate + Reduced thioredoxin → Arsenite + H2O + Oxidized thioredoxin | cytosol | 1.20.4.4 | - | -
ECOAH5_2: 3 hydroxyacyl CoA dehydratase  3 hydroxydodecanoyl CoA | (S)-3-Hydroxydodecanoyl-CoA ⇌ H2O + Trans Dodec 2 enoyl CoA | cytosol | - | - | -
HOPNTAL3 | 4-Hydroxy-2-oxopentanoate → Acetaldehyde + Pyruvate | cytosol | 4.1.3.39 | WP_021168916.1 | -
POR_2: Pyruvate synthase | CoA + Pyruvate + Ferredoxin (oxidized form 4:2) ⇌ Acetyl-CoA + CO2 + H+ + Ferredoxin (reduced form 4:2) | cytosol | - | WP_021167020.1 | -
NIT1b_1: Nitrogenase | 16 ATP + 16 H2O + 4 Ferredoxin (reduced form 4:2) + Nitrogen → 16 ADP + 6 H+ + H2 + 2 Ammonium + 16 Phosphate + 4 Ferredoxin (oxidized form 4:2) | cytosol | - | (WP_021167796.1 and WP_021167797.1 and WP_021167800.1) or (WP_021167796.1 and WP_021167800.1 and WP_021170414.1) | -
CPPPGOAN2_1: Oxygen Independent coproporphyrinogen-III oxidase | 2 S-Adenosyl-L-methionine + Coproporphyrinogen III + 2 NADPH + 2 Ferredoxin (oxidized form 4:2) → 2 CO2 + 2 5'-Deoxyadenosine + 2 H+ + 2 L-Methionine + 2 NADP+ + Protoporphyrinogen IX + 2 Ferredoxin (reduced form 4:2) | cytosol | - | WP_021167721.1 | -
Growth: Biomass reaction | 0.000215957 10-Formyltetrahydrofolate + 0.497466 L-Alanine + 0.000215957 S-Adenosyl-L-methionine + 0.286451 L-Arginine + 0.233442 L-Asparagine + 0.233442 L-Aspartate + 52.4155 ATP + 0.00504062 Calcium + 0.00504062 Chloride + 0.000557809 CoA + 9.68419e-05 Co2+ + 0.129292 CTP + 0.000686609 Cu2+ + 0.0886878 L-Cysteine + 0.0253397 DATP + 0.0261638 DCTP + 0.0261638 DGTP + 0.0253397 DTTP + 0.000215957 FAD + 0.00650293 Fe2+ + 0.00756142 Fe3+ + 0.254849 L-Glutamine + 0.254849 L-Glutamate + 0.59329 Glycine + 0.208303 GTP + 47.0666 H2O + 0.0917461 L-Histidine + 0.281354 L-Isoleucine + 0.189029 Potassium + 0.436303 L-Leucine + 0.332324 L-Lysine + 0.148832 L-Methionine + 0.00840103 Magnesium + 0.000215957 5,10-Methylenetetrahydrofolate + 0.000669178 Mn2+ + 9.68419e-05 Menaquinol 8 + 0.00177318 NAD+ + 0.000432883 NADP+ + 0.179414 L-Phenylalanine + 0.214074 L-Proline + 0.000215957 Pyridoxal 5'-phosphate + 0.000215957 Riboflavin + 0.208977 L-Serine + 0.004201 Sulfate + 0.000215957 5,6,7,8-Tetrahydrofolate + 0.000215957 Thiamine diphosphate + 0.245675 L-Threonine + 0.0550478 L-Tryptophan + 0.133541 L-Tyrosine + 0.0968419 Undecaprenyl-diphospho-N-acetylmuramoyl-(N-acetylglucosamine)-L-ala-D-glu-meso-2,6-diaminopimeloyl-D-ala-D-ala + 0.139553 UTP + 0.409798 L-Valine + 0.000330231 Zinc → 52.2462 ADP + 52.2462 H+ + 52.242 Phosphate + 0.749462 Diphosphate | cytosol | - | - | -
ICH: IMP cyclohydrolase | 5-Formamido-1-(5-phospho-D-ribosyl)imidazole-4-carboxamide → H2O + IMP | cytosol | 3.5.4.10 | WP_021166895.1 | -
KARA1i: Acetohydroxy acid isomeroreductase | (S)-2-Acetolactate + H+ + NADPH → (R)-2,3-Dihydroxy-3-methylbutanoate + NADP+ | cytosol | 1.1.1.86 | WP_021167893.1 | -
PGK_1: Phosphoglycerate kinase | 3-Phospho-D-glyceroyl phosphate + ADP ⇌ 3-Phospho-D-glycerate + ATP | cytosol | - | WP_021169108.1 | -
PGM_1: Phosphoglycerate mutase | 3-Phospho-D-glycerate ⇌ D-Glycerate 2-phosphate | cytosol | 5.4.2.12 | WP_021167389.1 | -
SCYSSL_1: SCYSSL | 2 Reduced glutathione + S-Sulfo-L-cysteine ⇌ L-Cysteine + Oxidized glutathione + H+ + Sulfite | cytosol | - | - | -
CYSLY3: Cysteine lyase (nadph) | L-Cysteine + H+ + NADPH → L-Alanine + Hydrogen sulfide + NADP+ | cytosol | - | WP_021168295.1 | -
SHSL1_1: O succinylhomoserine lyase  L cysteine | L-Cysteine + O-Succinyl-L-homoserine → H+ + Succinate + L Cystathionine | cytosol | - | - | -
CYSTGL_1: Cystathionine g lyase | H2O + L Cystathionine → 2-Oxobutanoate + L-Cysteine + Ammonium | cytosol | - | WP_021167765.1 | -
CYSTAi: Cysteine transaminase irreversible | L-Glutamate + Mercaptopyruvate → 2-Oxoglutarate + L-Cysteine | cytosol | 2.6.1.3 | WP_021166661.1 or WP_021168429.1 | -
DAPNH4T: LL-diaminopimelate aminotransferase | LL-2,6-Diaminoheptanedioate + 2-Oxoglutarate → L-Glutamate + H+ + H2O + 2,3,4,5-Tetrahydrodipicolinate | cytosol | 2.6.1.83 | WP_021168339.1 | -